Coenzyme A biosynthesis in Aeromicrobium marinum DSM 15272

Class: Cofactor biosynthesis. Proteins placed by automatic annotation (unreviewed entries).

Sub-pathway: CoA from (R)-pantothenate
Step 1 of 5: pantothenate kinase (EC 2.7.1.33). Genes: coaX (HMPREF0063_11603, E2SC44), coaA (HMPREF0063_13004, E2SG45)
  (R)-pantothenate + ATP = (R)-4'-phosphopantothenate + ADP + H(+) [RHEA:16373]
Step 3 of 5: phosphopantothenoylcysteine decarboxylase (EC 4.1.1.36); phosphopantothenate--cysteine ligase (CTP) (EC 6.3.2.5). Genes: coaBC (HMPREF0063_10616, E2S9H6)
  N-[(R)-4-phosphopantothenoyl]-L-cysteine + H(+) = (R)-4'-phosphopantetheine + CO2 [RHEA:16793]
  (R)-4'-phosphopantothenate + L-cysteine + CTP = N-[(R)-4-phosphopantothenoyl]-L-cysteine + CMP + diphosphate + H(+) [RHEA:19397]
Step 4 of 5: pantetheine-phosphate adenylyltransferase (EC 2.7.7.3). Genes: coaD (HMPREF0063_11199, E2SAZ0)
  (R)-4'-phosphopantetheine + ATP + H(+) = 3'-dephospho-CoA + diphosphate [RHEA:19801]
Step 5 of 5: dephospho-CoA kinase (EC 2.7.1.24). Genes: coaE (HMPREF0063_10925, E2SAD5)
  3'-dephospho-CoA + ATP = ADP + CoA + H(+) [RHEA:18245]
